phaeogem Pelvetia canaliculata: UMP biosynthesis II
Organism: Pelvetia canaliculata
6 reactions and 16 genes.

reaction | equation | compartment | EC | gene rule | PMID
CARBPSYN-RXN: Carbon-dioxide:L-glutamine amido-ligase (ADP-forming, | 2 ATP + L-glutamine + hydrogencarbonate + H2O => L-glutamate + carbamoyl phosphate + 2 ADP + phosphate + 2 H+ | cytosol | - | (P_canaliculata_contig7751_21420_1) or (P_canaliculata_contig111638_1515_1 and P_canaliculata_contig123_3027_1) or (P_canaliculata_contig1948_9767_1 and P_canaliculata_contig4_15764_1) or (P_canaliculata_contig1520_6559_1) or (P_canaliculata_contig111638_1515_1) or (P_canaliculata_contig119555_2518_1) or (P_canaliculata_contig123_3027_1) or (P_canaliculata_contig13_3892_1) or (P_canaliculata_contig151201_6456_1 and P_canaliculata_contig170801_8622_1) or (P_canaliculata_contig9392_23405_1) or (P_canaliculata_contig1520_6559_1 and P_canaliculata_contig13_3892_1) or (P_canaliculata_contig7751_21420_1 and P_canaliculata_contig9392_23405_1) | -
ASPCARBTRANS-RXN: Carbamoyl-phosphate:L-aspartate carbamoyltransferase | L-aspartate + carbamoyl phosphate <=> H+ + N-carbamoyl-L-aspartate + phosphate | cytosol | - | (P_canaliculata_contig1948_9767_1 and P_canaliculata_contig4_15764_1) or (P_canaliculata_contig111638_1515_1 and P_canaliculata_contig123_3027_1) or (P_canaliculata_contig151201_6456_1 and P_canaliculata_contig170801_8622_1) or (P_canaliculata_contig119555_2518_1) | -
DIHYDROOROT-RXN: dihydroorotase | (S)-dihydroorotate + H2O <=> H+ + N-carbamoyl-L-aspartate | cytosol | - | (P_canaliculata_contig151201_6456_1 and P_canaliculata_contig170801_8622_1) or (P_canaliculata_contig1948_9767_1 and P_canaliculata_contig4_15764_1) or (P_canaliculata_contig111638_1515_1 and P_canaliculata_contig123_3027_1) or (P_canaliculata_contig119555_2518_1) or (P_canaliculata_contig138764_4970_1) or (P_canaliculata_contig147832_6043_1) | -
OROPRIBTRANS-RXN: Orotidine-5'-phosphate:pyrophosphate phosphoribosyltransferase | orotidine 5'-phosphate + diphosphate <=> 5-phospho-α-D-ribose 1-diphosphate + orotate | cytosol | - | (P_canaliculata_contig6_19250_1) or (P_canaliculata_contig585_18973_1) | -
OROTPDECARB-RXN: Orotidine-5'-phosphate carboxy-lyase | H+ + orotidine 5'-phosphate => CO2 + UMP | cytosol | - | (P_canaliculata_contig6_19250_1) or (P_canaliculata_contig585_18973_1) | -
RXN-9929: (S)-Dihydroorotate:oxygen oxidoreductase | (S)-dihydroorotate + fumarate => orotate + succinate | cytosol | - | P_canaliculata_contig45_16820_1 | -

Genes: P_canaliculata_contig1948_9767_1, P_canaliculata_contig4_15764_1, P_canaliculata_contig111638_1515_1, P_canaliculata_contig123_3027_1, P_canaliculata_contig151201_6456_1, P_canaliculata_contig170801_8622_1, P_canaliculata_contig119555_2518_1, P_canaliculata_contig7751_21420_1, P_canaliculata_contig1520_6559_1, P_canaliculata_contig13_3892_1, P_canaliculata_contig9392_23405_1, P_canaliculata_contig138764_4970_1, P_canaliculata_contig147832_6043_1, P_canaliculata_contig6_19250_1, P_canaliculata_contig585_18973_1, P_canaliculata_contig45_16820_1